A KEGG organism pathway
Organism: Rickettsia asembonensis (Prokaryotes > Bacteria > Alphaproteobacteria > Rickettsia)
Genes are placed on KEGG's reference pathway by orthology. The organism may not use every step.
Only part of this genome's gene assignments is listed here.

[Reactions]
* dTMP => dTDP. ATP + dTMP <=> ADP + dTDP (R02094, EC 2.7.4.9). Catalysed by dTMP kinase: PG979_000189.
* dUMP => dUDP. ATP + dUMP <=> ADP + dUDP (R02098, EC 2.7.4.9). Catalysed by dTMP kinase: PG979_000189.

This pathway is Pyrimidine metabolism - Rickettsia asembonensis.
KEGG pathway rase00240
Class: Metabolism > Nucleotide metabolism

[Modules complete in this genome]
* Pyrimidine deoxyribonucleotide biosynthesis, UDP => dTTP (M00938)
